MapMan bin: Amino acid metabolism > biosynthesis > shikimate family > shikimate pathway
Species: Vanilla planifolia
Database: MapMan bin assignment (PLAZA 5.0)
Identifier: 4.1.5.1
Parent bin: Amino acid metabolism > biosynthesis > shikimate family
Child terms with annotated genes: Amino acid metabolism > biosynthesis > shikimate family > shikimate pathway > 3-deoxy-D-arabino-heptulosonate 7-phosphate (DAHP) synthase (2); Amino acid metabolism > biosynthesis > shikimate family > shikimate pathway > 3-dehydroquinate synthase (2); Amino acid metabolism > biosynthesis > shikimate family > shikimate pathway > 3-dehydroquinate dehydratase and shikimate dehydrogenase (1); Amino acid metabolism > biosynthesis > shikimate family > shikimate pathway > shikimate kinase (3); Amino acid metabolism > biosynthesis > shikimate family > shikimate pathway > 5-enolpyruvyl-shikimate 3-phosphate (EPSP) synthase (1); Amino acid metabolism > biosynthesis > shikimate family > shikimate pathway > chorismate synthase (1)

Amino acid metabolism > biosynthesis > shikimate family > shikimate pathway > 3-deoxy-D-arabino-heptulosonate 7-phosphate (DAHP) synthase (2):
- HPP92_004277
- HPP92_011164

Amino acid metabolism > biosynthesis > shikimate family > shikimate pathway > 3-dehydroquinate synthase (2):
- HPP92_025909
- HPP92_025914

Amino acid metabolism > biosynthesis > shikimate family > shikimate pathway > 3-dehydroquinate dehydratase and shikimate dehydrogenase (1):
- HPP92_002048

Amino acid metabolism > biosynthesis > shikimate family > shikimate pathway > shikimate kinase (3):
- HPP92_013369
- HPP92_013371
- HPP92_023003

Amino acid metabolism > biosynthesis > shikimate family > shikimate pathway > 5-enolpyruvyl-shikimate 3-phosphate (EPSP) synthase (1):
HPP92_020661

Amino acid metabolism > biosynthesis > shikimate family > shikimate pathway > chorismate synthase (1):
HPP92_012666
